Vesicle trafficking > post-Golgi trafficking > clathrin coated vesicle (CCV) machinery > AP-4 vacuole cargo adaptor complex > medium subunit mu (AP4M)
Chlamydomonas reinhardtii, MapMan bin assignment (PLAZA 5.0)

Identifier: 22.3.1.5.3
Parent bin: Vesicle trafficking > post-Golgi trafficking > clathrin coated vesicle (CCV) machinery > AP-4 vacuole cargo adaptor complex

Genes assigned to this bin (1):
- CHLRE_02g146600v5 (uncharacterized protein)
